Tetrahydrofolylpolyglutamate biosynthesis in Mandrillus leucophaeus

Class: Cofactor biosynthesis. Proteins placed by automatic annotation (unreviewed entries).

Member: tetrahydrofolate synthase (EC 6.3.2.17). Genes: ENSMLEG00000024017.1 (A0A2K5XQ57)
  (6S)-5,6,7,8-tetrahydrofolyl-(gamma-L-Glu)(n) + L-glutamate + ATP = (6S)-5,6,7,8-tetrahydrofolyl-(gamma-L-Glu)(n+1) + ADP + phosphate + H(+) [RHEA:10580]
